MapMan bin: Nutrient uptake > phosphorus assimilation > phosphate uptake > phosphate transporter trafficking factor (PHF1)
Species: Oropetium thomaeum
Database: MapMan bin assignment (PLAZA 5.0)
Identifier: 25.3.2.3
Parent bin: Nutrient uptake > phosphorus assimilation > phosphate uptake

Genes assigned to this bin (2):
- Ot_Chr4_g07884
- Ot_Chr7_g23061
